EMBL GEMs Bacillus fastidiosus NBRC 101226, a genome-scale metabolic model of Bacillus fastidiosus NBRC 101226: subsystems with one or two reactions
The model file names no subsystems; reactions are grouped by the subsystem or pathway that their identifiers have in BiGG, VMH, KEGG or MetaCyc, so a group may be only a fragment of its pathway.

1. 2 succinyl 6 hydroxy 2 4 cyclohexadiene 1 carboxylate synthase, EC 2.2.1.9, 2.5.1.64, 4.1.1.71
   2-Oxoglutarate + H+ + Isochorismate => 2-Succinyl-6-hydroxy-2,4-cyclohexadiene-1-carboxylate + CO2 + Pyruvate  (cytosol)
   Genes: menD
Subsystem: Ubiquinone and other terpenoid-quinone biosynthesis

1. 3 Hydroxyacyl ACPCoA Transacylase
   (R)-3-Hydroxydecanoyl-[acyl-carrier protein] + CoA <=> Acyl carrier protein + (R)-Hydroxydecanoyl-CoA  (cytosol)
2. 3R  3 Hydroxyacyl CoANADP oxidoreductase, EC 1.1.1.36
   3-Oxodecanoyl-CoA + H+ + NADPH <=> NADP+ + (R)-Hydroxydecanoyl-CoA  (cytosol)
Subsystem: PHAs Metabolism

1. [acyl-carrier-protein] phosphodiesterase, EC 3.1.4.14
   Acyl carrier protein + H2O => Apoprotein + H+ + Pantetheine 4'-phosphate  (cytosol)
   Genes: BFA01S_RS20325
Subsystem: Vitamins & Cofactor Biosynthesis

1. Acetyl-CoA synthase (propionate), EC 6.2.1.17
   ATP + CoA + Propionate (n-C3:0) => AMP + Propanoyl-CoA + Diphosphate  (cytosol)
   Genes: acsA
2. Propionyl-CoA carboxylase, EC 6.4.1.3
   ATP + Bicarbonate + Propanoyl-CoA => ADP + H+ + (S)-Methylmalonyl-CoA + Phosphate  (cytosol)
   Genes: BFA01S_RS13715 or BFA01S_RS15330 or (BFA01S_RS12240 and BFA01S_RS13715)
Subsystem: Propanoate metabolism

1. Phosphoribosylaminoimidazole carboxylase  ATP dependent
   5-amino-1-(5-phospho-D-ribosyl)imidazole + ATP + CO2 + H2O => 5-amino-1-(5-phospho-D-ribosyl)imidazole-4-carboxylate + ADP + 2 H+ + Phosphate  (cytosol)
   Genes: purE and WP_082799962.1
Subsystem: Purine metabolism (De novo)

1. Alcohol dehydrogenase  glycerol  NADP, EC 1.1.1.72
   D-Glyceraldehyde + H+ + NADPH => Glycerol + NADP+  (cytosol)
   Genes: BFA01S_RS05780 or BFA01S_RS15775
2. Dihydroxyacetone kinase, EC 2.7.1.29
   ATP + Dihydroxyacetone => ADP + Dihydroxyacetone phosphate + H+  (cytosol)
   Genes: dhaK
Subsystem: Glycerolipid metabolism

1. Allantoin transport in via proton symport
   Allantoin [extracellular space] + H+ [extracellular space] <=> Allantoin [cytosol] + H+ [cytosol]
   Genes: BFA01S_RS10410 or allW or BFA01S_RS18050
2. Nucleoside diphosphate kinase  ATPIDP, EC 2.7.4.6
   ATP + IDP => ADP + ITP  (cytosol)
   Genes: ndk
Subsystem: Purine metabolism

1. Benzaldehyde dehydrogenase, EC 1.2.1.29
   H2O + NAD+ + Benzaldehyde => 2 H+ + NADH + Benzoate  (cytosol)
   Genes: BFA01S_RS09165
2. VNDH 2, EC 1.2.1.64
   H2O + NAD+ + 4-Hydroxybenzaldehyde => 4-Hydroxybenzoate + 2 H+ + NADH  (cytosol)
   Genes: BFA01S_RS09165
Subsystem: Aromatic Compound degradation

1. D amino acid oxidase, EC 1.4.3.3
   D-Alanine + H2O + O2 => Hydrogen peroxide + Ammonium + Pyruvate  (cytosol)
   Genes: BFA01S_RS12340
Subsystem: Other Amino Acid Metabolism

1. DCMP deaminase, EC 3.5.4.12
   DCMP + H+ + H2O <=> DUMP + Ammonium  (cytosol)
   Genes: BFA01S_RS02240
2. Pyrimidine-nucleoside phosphorylase (cytosine), EC 2.4.2.2
   Cytosine + Alpha-D-Ribose 1-phosphate => Cytidine + Phosphate  (cytosol)
   Genes: BFA01S_RS04190
Subsystem: Pyrimidine metabolism

1. Dihydroneopterin aldolase
   Dihydroneopterin => Glycolaldehyde + 2 Amino 4 hydroxy 6 hydroxymethyl 7 8 dihydropteridine  (cytosol)
   Genes: folB
Subsystem: Folate biosynthesis

1. DHORD3, EC 1.3.3.1
   (S)-Dihydroorotate + Menaquinone 6 <=> Orotate + Menaquinol 6  (cytosol)
   Genes: BFA01S_RS05815
Subsystem: UTP/CTP de novo Synthesis

1. GTP cyclohydrolase II
   GTP + 3 H2O => Formate + 2 H+ + Diphosphate + 2 5 Diamino 6 hydroxy 4 5 phosphoribosylamino pyrimidine  (cytosol)
   Genes: BFA01S_RS04290
2. Diaminohydroxyphosphoribosylaminopyrimidine deaminase
   H+ + H2O + 2 5 Diamino 6 hydroxy 4 5 phosphoribosylamino pyrimidine => 5-Amino-6-(5'-phosphoribosylamino)uracil + Ammonium  (cytosol)
   Genes: ribD
Subsystem: Riboflavin metabolism

1. D Fructose 1 phosphate D glyceraldehyde 3 phosphate lyase, EC 4.1.2.13
   D-Fructose 1-phosphate <=> Dihydroxyacetone phosphate + D-Glyceraldehyde  (cytosol)
   Genes: BFA01S_RS18465
2. Mannose 1 phosphate guanylyltransferase, EC 2.7.7.13
   GTP + H+ + D-Mannose 1-phosphate => GDP-D-mannose + Diphosphate  (cytosol)
   Genes: BFA01S_RS03120
Subsystem: Fructose and mannose metabolism

1. FRDO, EC 1.18.1.2
   NADP+ + Reduced ferredoxin <=> H+ + NADPH + Oxidized ferredoxin  (cytosol)
Subsystem: Respiratory chain

1. D-galactarte transport via proton symport, reversible
   D-Galactarate [extracellular space] + H+ [extracellular space] <=> D-Galactarate [cytosol] + H+ [cytosol]
   Genes: BFA01S_RS20720
2. D-glucarate transport via proton symport, reversible
   D-Glucarate [extracellular space] + H+ [extracellular space] <=> D-Glucarate [cytosol] + H+ [cytosol]
   Genes: BFA01S_RS20720
Subsystem: Putative Transporters

1. Glycine-cleavage complex, EC 1.4.4.2
   Glycine + H+ + Lipoylprotein => CO2 + S Aminomethyldihydrolipoylprotein  (cytosol)
Subsystem: Glycine, serine and threonine metabolism

1. Glycine cleavage complex, EC 2.1.2.10
   5,6,7,8-Tetrahydrofolate + S Aminomethyldihydrolipoylprotein => 5,10-Methylenetetrahydrofolate + Ammonium + Dihydrolipolprotein  (cytosol)
Subsystem: One carbon pool by folate

1. Beta-glucuronidase (tryptophanyl)
   H2O + Tryptophanyl-beta-D-glucuronide => D-Glucuronate + H+ + L-Tryptophan  (cytosol)
2. Glucuronosyltransferase (tryptophanyl)
   L-Tryptophan + UDP-D-glucuronate <=> UDP + Tryptophanyl-beta-D-glucuronide  (cytosol)
Subsystem: Galactose metabolism

1. Glyoxalase I; Ni-dependent, EC 4.4.1.5
   (R)-S-Lactoylglutathione <=> Reduced glutathione + Methylglyoxal  (cytosol)
   Genes: BFA01S_RS16815
Subsystem: Calvin cycle/Pentose phosphate pathway

1. 2-hydroxyhepta-2,4-diene-1,7-dioate isomerase
   2-Hydroxyhepta-2-4-dienedioate <=> 2-Oxohept-3-ene-1,7-dioate  (cytosol)
   Genes: BFA01S_RS00780
Subsystem: Tyrosine metabolism

1. Hydroxymethylglutaryl-CoA lyase, EC 4.1.3.4
   Hydroxymethylglutaryl CoA => Acetoacetate + Acetyl-CoA  (cytosol)
   Genes: BFA01S_RS17940
Subsystem: Terpenoid backbone biosynthesis

1. B-ketoacyl synthetase (palmitate, n-C16:0), EC 2.3.1.85
   Acetyl-CoA + 20 H+ + 7 Malonyl-CoA + 14 NADPH => 7 CO2 + 8 CoA + 6 H2O + Hexadecanoate (n-C16:0) + 14 NADP+  (cytosol)
   Genes: (fabF and fabD and fabG and BFA01S_RS04045 and fabI) or (fabF and fabD and fabG and fabL and fabZ and BFA01S_RS20360)
Subsystem: Fatty acid elongation

1. Potassium transport out via proton antiport
   Potassium [cytosol] + H+ [extracellular space] => H+ [cytosol] + Potassium [extracellular space]
   Genes: mnhG or BFA01S_RS14005 or BFA01S_RS14015 or BFA01S_RS14020 or BFA01S_RS14025 or BFA01S_RS14030
Subsystem: Channel-type facilitator

1. Alpha glucosidase, EC 3.2.1.20
   H2O + Maltose => 2 D-Glucose  (cytosol)
   Genes: BFA01S_RS11770 or BFA01S_RS17930
Subsystem: Starch and sucrose metabolism

1. Myo Inositol 1 phosphate synthase, EC 5.5.1.4
   D-Glucose 6-phosphate => 1D-myo-Inositol 1-phosphate  (cytosol)
   Genes: BFA01S_RS09170
Subsystem: Inositol phosphate metabolism

1. NAD:FAD oxidoreductase
   FADH2 + 2 NAD+ + Ferredoxin (reduced form 4:2) <=> FAD + 2 NADH + Ferredoxin (oxidized form 4:2)  (cytosol)
Subsystem: Energy Metabolism

1. NAPRTase, EC 2.4.2.11
   H+ + Nicotinate + 5-Phospho-alpha-D-ribose 1-diphosphate => Nicotinate D-ribonucleotide + Diphosphate  (cytosol)
   Genes: BFA01S_RS12895 or BFA01S_RS13010
Subsystem: Nicotinate and nicotinamide metabolism

1. Nucleoside-triphosphatase (ATP), EC 3.6.4.9
   ATP + H2O => ADP + H+ + Phosphate  (cytosol)
   Genes: dnaK or ftsH or BFA01S_RS12435 or rsgA
2. ATP maintenance requirement, EC 3.6.1.15, 3.6.1.3, 3.6.1.5
   ATP + H2O => ADP + H+ + Phosphate  (cytosol)
   Genes: none (spontaneous)
Subsystem: Biomass and maintenance functions

1. 3-oxoacid CoA-transferase (Succinyl-CoA: acetoacetate), EC 2.8.3.5
   Acetoacetate + Succinyl-CoA => Acetoacetyl-CoA + Succinate  (cytosol)
   Genes: BFA01S_RS18670 and BFA01S_RS18675
Subsystem: Central Metabolism

1. 2-oxoglutarate synthase (rev), EC 1.2.7.3
   2-Oxoglutarate + CoA + H+ + Oxidized ferredoxin => CO2 + Succinyl-CoA + Reduced ferredoxin  (cytosol)
   Genes: BFA01S_RS14535 and BFA01S_RS14540
2. Pyruvate dehydrogenase (dihydrolipoamide dehydrogenase) reversible, EC 1.8.1.4
   NAD+ + Dihydrolipoamide => H+ + NADH + Lipoamide  (cytosol)
   Genes: lpdA
Subsystem: TCA cycle

1. Pyruvate dehydrogenase (lipoamide), EC 1.2.4.1
   H+ + Pyruvate + Lipoamide => CO2 + S-Acetyldihydrolipoamide  (cytosol)
2. Pyruvate dehydrogenase (dihydrolipoamide) reversible, EC 2.3.1.12
   CoA + S-Acetyldihydrolipoamide <=> Acetyl-CoA + Dihydrolipoamide  (cytosol)
Subsystem: Gluconeogenesis

1. Polyphosphate kinase
   ATP + Diphosphate => ADP + Inorganic triphosphate  (cytosol)
   Genes: BFA01S_RS20500
Subsystem: Respiration

1. Phosphopantothenate-cysteine ligase, EC 6.3.2.5
   D-4'-Phosphopantothenate + CTP + L-Cysteine => N-((R)-4-Phosphopantothenoyl)-L-cysteine + CDP + H+ + Phosphate  (cytosol)
   Genes: coaBC
Subsystem: Vitamins and Cofactor Biosynthesis

1. Pullulane hydrolysis by alpha-1,6 pullulanase and ?
   399 H2O + Pullulan (n=1200 repeat units, alpha-1,4 and alph-1,6 bounds) => 400 Maltotriose  (extracellular space)
   Genes: pulA
Subsystem: Starch metabolism

1. Raffinose hydrolyzing enzyme, EC 3.2.1.26
   H2O + Raffinose => D-Fructose + Melibiose  (cytosol)
   Genes: BFA01S_RS07945 or BFA01S_RS04390
Subsystem: Raffinose Metabolism

1. Sulfate adenylyltransferase, EC 2.7.7.4
   ATP + H+ + Sulfate => Adenosine 5'-phosphosulfate + Diphosphate  (cytosol)
   Genes: sat
Subsystem: Nucleotides

1. Hydrogen peroxide reductase (thioredoxin), EC 1.11.1.16
   Hydrogen peroxide + Reduced thioredoxin => 2 H2O + Oxidized thioredoxin  (cytosol)
   Genes: bcp and BFA01S_RS10170
Subsystem: Cofactor and Prosthetic Group Metabolism

1. Tryptophan transaminase, EC 2.6.1.27
   2-Oxoglutarate + L-Tryptophan <=> L-Glutamate + Indolepyruvate  (cytosol)
   Genes: BFA01S_RS10935 or pdxR or pdxR
Subsystem: Tryptophan metabolism

1. UDP-N-acetyl-D-glucosamine 2-epimerase (Hydrolysis), EC 5.1.3.7
   H2O + UDP-N-acetyl-D-glucosamine => N-Acetyl-D-mannosamine + H+ + UDP  (cytosol)
   Genes: wecB or neuC
Subsystem: Aminosugar metabolism

1. Urease, EC 3.5.1.5
   2 H+ + H2O + Urea => CO2 + 2 Ammonium  (cytosol)
   Genes: (ureC and BFA01S_RS01185 and BFA01S_RS01190) or (BFA01S_RS01160 and ureG and BFA01S_RS01170 and ureE and ureC and BFA01S_RS01185 and BFA01S_RS01190)
Subsystem: UREA CYCLE